Propanoate metabolism in Methyloversatilis universalis EHg5
Subsystem of AGORA2 Methyloversatilis universalis EHg5, a genome-scale metabolic model of Methyloversatilis universalis EHg5, version 2.01. It holds 17 reactions and 33 genes.
Reactions are grouped by the subsystem they have in other AGORA2 strains.

- 2-Hydroxybutyrate + NAD+ <=> 2-Oxobutanoate + H+ + NADH in the cytoplasm. 2-Hydroxybutyrate:NAD+ Oxidoreductase (EC 1.1.1.27), encoded by METUNV2_RS0108110.
- Acetoacetate + ATP + CoA => Acetoacetyl-CoA + AMP + Diphosphate in the cytoplasm. Acetoacetyl Coenzyme A:Acetate Coa-Transferase (EC 6.2.1.16), encoded by METUNV2_RS0110565 or ((METUNV2_RS0115450 or METUNV2_RS0101610 or METUNV2_RS0102160 or WP_018230124.1 or METUNV2_RS0118155 or METUNV2_RS0112000 or METUNV2_RS0101615 or METUNV2_RS0100835 or WP_018230377.1 or METUNV2_RS0114140) and unknown gene).
- ATP + H+ + Isobutyrate, 2-Methylpropanoate <=> 2-Methylpropanoyl phosphate + ADP in the cytoplasm. ATP:branched-chain-fatty-acid 1-phosphotransferase, encoded by WP_018228932.1.
- (Z)-but-2-ene-1,2,3-tricarboxylate + H2O <=> (2S,3R)-3-hydroxybutane-1,2,3-tricarboxylate in the cytoplasm. 2-Methylisocitrate Dehydratase (EC 4.2.1.99), encoded by METUNV2_RS0112140.
- (2S,3R)-3-hydroxybutane-1,2,3-tricarboxylate <=> Pyruvate + Succinate in the cytoplasm. methylisocitrate lyase (EC 4.1.3.30), encoded by WP_018227610.1.
- Malonyl-CoA + Pyruvate <=> Acetyl-CoA + Oxaloacetate in the cytoplasm. Malonyl CoA pyruvate carboxytransferase, encoded by METUNV2_RS0100640 or WP_008063184.1.
- H2O + Oxaloacetate + Propanoyl-CoA => 2-methylcitrate(3-) + CoA + H+ in the cytoplasm. 2-Methylcitrate Synthase (EC 2.3.3.5), encoded by METUNV2_RS0112380.
- (S)-methylmalonyl-CoA(5-) + Pyruvate <=> Oxaloacetate + Propanoyl-CoA in the cytoplasm. S 2 Methyl 3 oxopropanoyl CoA pyruvate carboxyltransferase, encoded by METUNV2_RS0100640 or WP_008063184.1.
- ATP + Bicarbonate + Propanoyl-CoA => ADP + H+ + (S)-methylmalonyl-CoA(5-) + phosphate in the cytoplasm. Propionyl-CoA carboxylase (EC 6.4.1.3), encoded by METUNV2_RS0101265 or METUNV2_RS0101260.
- H2O + (S)-methylmalonyl-CoA(5-) <=> Methylmalonate + CoA + H+ in the cytoplasm. (S)-Methylmalonyl-CoA hydrolase, encoded by METUNV2_RS0103510.
- (R)-methylmalonyl-CoA(5-) <=> (S)-methylmalonyl-CoA(5-) in the cytoplasm. methylmalonyl-CoA epimerase (EC 5.1.99.1), encoded by METUNV2_RS0117635.
- phosphate + Propanoyl-CoA => CoA + Propanoyl phosphate in the cytoplasm. Phosphate acetyltransferase (EC 2.3.1.8), encoded by METUNV2_RS0117725.
- ADP + Propanoyl phosphate <=> ATP + Propionate in the cytoplasm. Propionate kinase (EC 2.7.2.1), encoded by WP_018230817.1 or METUNV2_RS0117730.
- ATP + CoA + Propionate => ADP + phosphate + Propanoyl-CoA in the cytoplasm. Acetate Coenzyme A Ligase (ADP-Forming) (EC 6.2.1.13), encoded by (METUNV2_RS0107580 or WP_018228878.1) and (METUNV2_RS0107790 or WP_018228919.1).
- ATP + CoA + Propionate => AMP + Propanoyl-CoA + Diphosphate in the cytoplasm. Acetyl Coenzyme A Synthase (Propionate) (EC 6.2.1.17), encoded by WP_018228878.1 or METUNV2_RS0107580.
- Succinyl-CoA <=> (R)-methylmalonyl-CoA(5-) in the cytoplasm. Methylmalonyl-CoA mutase (EC 5.4.99.2), encoded by WP_018227700.1 or METUNV2_RS0101250.
- CoA + 3-oxopropanoate + NADP+ <=> H+ + Malonyl-CoA + NADPH in the cytoplasm. 3-Oxopropanoate:NADP+ oxidoreductase (decarboxylating, CoA-acetylating), encoded by WP_018230007.1 or METUNV2_RS0113545.